Organism: Runella slithyformis DSM 19594, genome GCF_000218895.1 (Bacteroidota); 9 of 16 orthologous groups of one pathway present.

- RsmA, 16S rRNA A1518 and A1519 N6-dimethyltransferase RsmA/KsgA/DIM1 (COG0030; EC 2.1.1.182): RUNSL_RS24940 (WP_013930676.1, 270 aa)
- RsmB, 16S rRNA C967 or C1407 C5-methylase, RsmB/RsmF family (COG0144; EC 2.1.1.176): RUNSL_RS04810 (WP_013926717.1, 398 aa), RUNSL_RS10640 (WP_013927880.1, 452 aa)
- RsmE, 16S rRNA U1498 N3-methylase RsmE (COG1385; EC 2.1.1.193): RUNSL_RS20315 (WP_013929784.1, 234 aa)
- RsmG, 16S rRNA G527 N7-methylase RsmG (COG0357; EC 2.1.1.170): RUNSL_RS03860 (WP_013926534.1, 207 aa)
- RmsH, 16S rRNA C1402 N4-methylase RsmH (COG0275; EC 2.1.1.199): RUNSL_RS16865 (WP_013929113.1, 300 aa)
- RsmI, 16S rRNA C1402 (ribose-2'-O) methylase RsmI (COG0313; EC 2.1.1.198): RUNSL_RS18195 (WP_013929373.1, 232 aa), RUNSL_RS27160 (WP_013931090.1, 224 aa)
- RimM, 16S rRNA maturation factor RimM (COG0806): RUNSL_RS20080 (WP_013929738.1, 189 aa)
- RsuA, 16S rRNA U516 or 23S rRNA U2605 pseudouridylate synthase RsuA (COG1187; EC 5.4.99.19): RUNSL_RS08105 (WP_041340420.1, 203 aa), RUNSL_RS25105 (WP_052308912.1, 531 aa), RUNSL_RS27105 (WP_041343987.1, 202 aa)
- YbeY, 16S rRNA maturation RNase YbeY (COG0319): RUNSL_RS08730 (WP_013927510.1, 137 aa)
Not found in this genome: RsmC (COG2813), RsmD (COG0742), IMP4 (COG2136), Nop10 (COG2260), Tsr3 (COG2042), GAR1 (COG3277), RlmE (COG0293)

Pathway or system: 16S rRNA modification.
